XMP biosynthesis via de novo pathway in Diutina rugosa

Class: Purine metabolism. Proteins placed by automatic annotation (unreviewed entries).

Sub-pathway: XMP from IMP
Step 1 of 1: IMP dehydrogenase (EC 1.1.1.205). Genes: DIURU_003601 (A0A642ULJ8)
  IMP + NAD(+) + H2O = XMP + NADH + H(+) [RHEA:11708]
